RNA biosynthesis > transcriptional regulation > bZIP  transcription factor superfamily > transcription factor (DOG)
Medicago truncatula, MapMan bin assignment (PLAZA 5.0)

Identifier: 15.5.4.2
Parent bin: RNA biosynthesis > transcriptional regulation > bZIP  transcription factor superfamily

Genes assigned to this bin (5):
Medtr2g016330, Medtr2g076140, Medtr2g016370, Medtr7g068860, Medtr8g094690
